# C18h18orf54
Organism: Rattus norvegicus (translated from human by orthology)
Identifier: A0A8I6GFU5

Regulation collected from pathway and interaction resources:
A0A0G2JSI8 regulates transcription of C18h18orf54 [HTRIdb; PMID 20610535]
Binding partners, no direction known: Cntln [HINT, HuRI; PMID 33961781]